Organism: Alteromonas naphthalenivorans. Proteins placed by automatic annotation (unreviewed entries).

Member: thymidylate synthase (EC 2.1.1.45). Genes: thyA (ambt_15390, F5Z521)
  dUMP + (6R)-5,10-methylene-5,6,7,8-tetrahydrofolate = 7,8-dihydrofolate + dTMP [RHEA:12104]

Pathway: dTTP biosynthesis (pyrimidine metabolism) in Alteromonas naphthalenivorans.
